Carotenoid biosynthesis - Mammaliicoccus lentus
KEGG pathway mlen00906
Organism: Mammaliicoccus lentus (Prokaryotes > Bacteria > Bacilli > Mammaliicoccus)
The steps and any description are KEGG's general ones. This genome's genes are matched to them by orthology.
Class: Metabolism > Metabolism of terpenoids and polyketides

[Staphyloxanthin biosynthesis, bacteria, farnesyl-PP => staphyloxanthin (module M01038, complete in this genome)]
1) trans,trans-Farnesyl diphosphate => Presqualene diphosphate. 2 trans,trans-Farnesyl diphosphate <=> Diphosphate + Presqualene diphosphate (R00702, EC 2.5.1.96). Catalysed by 4,4'-diapophytoene synthase: H3V22_08595.
2) Presqualene diphosphate => 4,4'-Diapophytoene. Presqualene diphosphate <=> 4,4'-Diapophytoene + Diphosphate (R09793, EC 2.5.1.96). Catalysed by 4,4'-diapophytoene synthase: H3V22_08595.
3) 4,4'-Diapophytoene => 4,4'-Diaponeurosporene. 4,4'-Diapophytoene + 3 FAD <=> 4,4'-Diaponeurosporene + 3 FADH2 (R07653, EC 1.3.8.2). Catalysed by 4,4'-diapophytoene desaturase: crtI (H3V22_08590).
4) 4,4'-Diaponeurosporene => 4,4'-Diaponeurosporen-4-al. 4,4'-Diaponeurosporene + 2 Reduced acceptor + 2 Oxygen <=> 4,4'-Diaponeurosporen-4-al + 2 Acceptor + 3 H2O (R09727, EC 1.14.99.44). Catalysed by diapolycopene oxygenase: crtI (H3V22_08605).
5) 4,4'-Diaponeurosporen-4-al => 4,4'-Diaponeurosporenic acid. 4,4'-Diaponeurosporen-4-al + Reduced acceptor + Oxygen <=> 4,4'-Diaponeurosporenic acid + Acceptor + H2O (R09728, EC 1.2.99.-). Catalysed by 4,4'-diapolycopenoate synthase / 4,4'-diaponeurosporenal dehydrogenase: H3V22_04970; diapolycopene oxygenase: crtI.
6) 4,4'-Diaponeurosporenic acid <=> Glucosyl-4,4'-diaponeurosporenoate (R07655, EC 2.4.1.-). Catalysed by 4,4'-diaponeurosporenoate glycosyltransferase: H3V22_08600.
7) Glucosyl-4,4'-diaponeurosporenoate <=> Staphyloxanthin (R07656, EC 2.3.1.-). Catalysed by glycosyl-4,4'-diaponeurosporenoate acyltransferase: H3V22_08610.

[Further reactions]
* 4,4'-Diaponeurosporene => 4,4'-Diaponeurosporenic acid. 4,4'-Diaponeurosporene + 3 Reduced acceptor + 3 Oxygen <=> 4,4'-Diaponeurosporenic acid + 3 Acceptor + 4 H2O (R07654). Catalysed by diapolycopene oxygenase: crtI.
* 4,4'-Diaponeurosporene => 4,4'-Diapolycopene. 4,4'-Diaponeurosporene + FAD <=> 4,4'-Diapolycopene + FADH2 (R09746, EC 1.3.8.2). Catalysed by 4,4'-diapophytoene desaturase: crtI.
* 4,4'-Diapolycopene => 4,4'-Diapolycopenedial. 4,4'-Diapolycopene + 4 Reduced acceptor + 4 Oxygen <=> 4,4'-Diapolycopenedial + 4 Acceptor + 6 H2O (R09671, EC 1.14.99.44). Catalysed by diapolycopene oxygenase: crtI.
* 4,4'-Diapolycopenedial => 4,4'-Diapolycopene-4,4'-dioate. 4,4'-Diapolycopenedial + 2 H2O + 2 Acceptor <=> 4,4'-Diapolycopene-4,4'-dioate + 2 Reduced acceptor (R11914, EC 1.2.99.10). Catalysed by 4,4'-diapolycopenoate synthase / 4,4'-diaponeurosporenal dehydrogenase: H3V22_04970.

[Modules complete in this genome]
* Staphyloxanthin biosynthesis, bacteria, farnesyl-PP => staphyloxanthin (M01038)
